Organism: Duganella radicis. Proteins placed by automatic annotation (unreviewed entries).

Other members. Genes: GM676_17285 (A0A6L6PL78)

Pathway: UDP-alpha-D-xylose biosynthesis (nucleotide-sugar biosynthesis) in Duganella radicis.
